Coenzymes and prosthetic groups in Halocynthiibacter arcticus PAMC 20958
Subsystem of EMBL GEMs Halocynthiibacter arcticus PAMC 20958, a genome-scale metabolic model of Halocynthiibacter arcticus PAMC 20958. It holds 3 reactions and 2 genes.
The model file names no subsystems; reactions are grouped by the subsystem or pathway that their identifiers have in BiGG, VMH, KEGG or MetaCyc, so a group may be only a fragment of its pathway.

1. Uroporphyrinogen methyltransferase (UPP3MT_2), EC 2.1.1.107
   2 S-Adenosyl-L-methionine + Uroporphyrinogen III → 2 S-Adenosyl-L-homocysteine + 2 H+ + Dihydrosirohydrochlorin  (cytosol)
   Genes: WP_039002229.1

2. Sirohydrochlorin dehydrogenase  NAD (SHCHD2_1), EC 1.3.1.76
   NAD+ + Dihydrosirohydrochlorin → H+ + NADH + Sirohydrochlorin  (cytosol)

3. Sirohydrochlorin ferrochetalase (SHCHF_2), EC 4.99.1.4
   Fe2+ + Sirohydrochlorin → 2 H+ + Siroheme  (cytosol)
   Genes: WP_039001809.1

Genes: WP_039001809.1, WP_039002229.1